Methylglyoxal degradation in Gossypium hirsutum

Class: Secondary metabolite metabolism. Proteins placed by automatic annotation (unreviewed entries).

Sub-pathway: (R)-lactate from methylglyoxal
Step 1 of 2: lactoylglutathione lyase (EC 4.4.1.5). Genes: D2D330, LOC107891656 (A0A1U8I175), LOC107901544 (A0A1U8IY77), LOC107907194 (A0A1U8JI33), LOC107927151 (A0A1U8LGC0), LOC107927149 (A0A1U8LJM5), LOC107927150 (A0A1U8LKE0), LOC107932790 (A0A1U8M0P9), LOC107939499 (A0A1U8MNF2), LOC107957651 (A0A1U8PBW8), LOC107958743 (A0A1U8PFU8), LOC107961996 (A0A1U8PTT6), LOC107962746 (A0A1U8PUA6), LOC107962888 (A0A1U8PUV7), LOC107963916 (A0A1U8PXS5), LOC107963915 (A0A1U8PXT1), LOC107963917 (A0A1U8Q028)
  (R)-S-lactoylglutathione = methylglyoxal + glutathione [RHEA:19069]
